Pathway: Inositol phosphate metabolism - Providencia lanzhouensis
KEGG pathway plaz00562
Organism: Providencia lanzhouensis (Prokaryotes > Bacteria > Enterobacteria > Providencia)
Projected from a reference pathway through KEGG orthologs, so not all of it need apply to this organism.
Class: Metabolism > Carbohydrate metabolism

## Reactions
1D-myo-Inositol 3-phosphate => myo-Inositol. 1D-myo-Inositol 3-phosphate + H2O <=> myo-Inositol + Orthophosphate (R01187, EC 3.1.3.25). Catalysed by myo-inositol-1(or 4)-monophosphatase: suhB (ACIH2S_12780).
Inositol 1-phosphate => myo-Inositol. Inositol 1-phosphate + H2O <=> myo-Inositol + Orthophosphate (R01185, EC 3.1.3.25). Catalysed by myo-inositol-1(or 4)-monophosphatase: suhB.
Glycerone phosphate => D-Glyceraldehyde 3-phosphate. D-Glyceraldehyde 3-phosphate <=> Glycerone phosphate (R01015, EC 5.3.1.1). Catalysed by triosephosphate isomerase (TIM): tpiA (ACIH2S_18960).
myo-Inositol 4-phosphate => myo-Inositol. myo-Inositol 4-phosphate + H2O <=> myo-Inositol + Orthophosphate (R01186, EC 3.1.3.25). Catalysed by myo-inositol-1(or 4)-monophosphatase: suhB.
